Malonyl-CoA biosynthesis in Beta vulgaris subsp. vulgaris

Class: Lipid metabolism. Proteins placed by automatic annotation (unreviewed entries).

Sub-pathway: malonyl-CoA from acetyl-CoA
Step 1 of 1: acetyl-CoA carboxytransferase (EC 2.1.3.15). Genes: accD (A0A023ZQ52)
  N(6)-carboxybiotinyl-L-lysyl-[protein] + acetyl-CoA = N(6)-biotinyl-L-lysyl-[protein] + malonyl-CoA [RHEA:54728]
